# Fanconi anemia pathway - Ovis aries (sheep)
KEGG pathway oas03460
Organism: Ovis aries (sheep) (Eukaryotes > Animals > Mammals > Artiodactyla)
The steps and any description are KEGG's general ones. This genome's genes are matched to them by orthology.
Class: Genetic Information Processing > Replication and repair

The Fanconi anemia pathway is required for the efficient repair of damaged DNA, especially interstrand cross-links (ICLs). DNA ICL is directly recognized by FANCM and associated proteins, that recruit the FA core complex. The FA core complex monoubiquitinates FANCD2 and FANCI. The monoubiquitinated FANCD2/FANCI becomes an active form and interacts with a series of DNA repair proteins and facilitates downstream repair pathways. Fanconi anemia is caused by mutations in one of at least 13 FA genes and is characterized by congenital growth abnormalities, bone marrow failure and cancer predisposition.

Interactions and regulation (reference wiring, genes placed by orthology)
* Key: -> activation, -| inhibition, => induced expression, =| repressed expression, --- binding, -+- dissociation, ..> indirect effect, -/- lost interaction, ... state change.
* The complex of ATRIP + ATR phosphorylates FANCM, FANCA, FANCG and FANCI
* FANCM --- FAAP24; CENPS/CENPX
* FAAP24 --- TELO2
* TELO2 -> ATR
* ATR phosphorylates BRCA1
* the complex of USP1 + WDR48 -| FANCL
* The complex of FANCM + FANCG + FANCL + FAAP100 + FANCA + FANCB + UBE2T + CENPS/CENPX + FANCC + FAAP24 + HES1 + FANCE + FANCF ubiquitinates FANCI and FANCD2
* FANCD2 -> BRCA2; FAN1
* BRCA2 -> RAD51
* FAN1 -> the complex of MLH1 + PMS2
* the complex of BLM + RMI1 + RMI2 + TOP3B/TOP3A --- FANCM; RPA1 group (RPA1, RPA2, RPA3, RPA4, 114113168 [RPA3])
* BRIP1 --- the complex of PALB2 + BRCA2
* BRIP1 -> the complex of MLH1 + PMS2
* the complex of PALB2 + BRCA2 -> RAD51C

Genes
* REV3L (101110067): DNA polymerase zeta catalytic subunit isoform X1 [K02350; EC 2.7.7.7]
* TOP3B (101114728): DNA topoisomerase 3-beta-1 isoform X1 [K03165; EC 5.6.2.1]
* TOP3A (101120422): DNA topoisomerase 3-alpha isoform X1 [K03165; EC 5.6.2.1]
* POLH (101115320): DNA polymerase eta isoform X1 [K03509; EC 2.7.7.7]
* POLI (101119174): DNA polymerase iota isoform X1 [K03510; EC 2.7.7.7]
* POLK (101109360): DNA polymerase kappa isoform X1 [K03511; EC 2.7.7.7]
* REV1 (101105811): DNA repair protein REV1 [K03515; EC 2.7.7.-]
* RAD51 (101109275): DNA repair protein RAD51 [K04482]
* HES1 (101106560): hairy and enhancer of split 1 [K06054]
* ATR (101106566): serine/threonine-protein kinase ATR [K06640; EC 2.7.11.1]
* RPA1 (100302100): replication protein A 70 kDa DNA-binding subunit [K07466]
* MLH1 (101108344): DNA mismatch repair protein Mlh1 [K08734]
* BRCA2 (101109980): breast cancer 2 susceptibility protein [K08775]
* MUS81 (101110192): crossover junction endonuclease MUS81 [K08991; EC 3.1.22.-]
* SLX4 (101123086): structure-specific endonuclease subunit SLX4 (BTB/POZ domain-containing protein 12) [K10484]
* BRCA1 (101108584): breast cancer type 1 susceptibility protein isoform X1 [K10605; EC 2.3.2.27]
* FANCL (101119628): E3 ubiquitin-protein ligase FANCL isoform X2 [K10606; EC 2.3.2.27]
* RPA2 (101105309): replication protein A 32 kDa subunit [K10739]
* RPA3 (101121087): replication protein A 14 kDa subunit [K10740]
* 114113168: replication factor A3 [K10740]
* RPA4 (105605654): LOW QUALITY PROTEIN: replication protein A 30 kDa subunit [K10741]
* ERCC4 (101109669): DNA excision repair protein ERCC-4 [K10848; EC 3.1.-.-]
* ERCC1 (101116856): DNA excision repair protein ERCC-1 [K10849]
* PMS2 (101115595): mismatch repair endonuclease PMS2 isoform X4 [K10858]
* RAD51C (101106090): RAD51-like protein 2 [K10870]
* EME2 (101111068): crossover junction endonuclease EME2 [K10883]
* FANCA (101111995): fanconi anemia group A protein [K10888]
* FANCB (101123188): fanconi anemia group B protein [K10889]
* FANCC (101112700): fanconi anemia group C protein [K10890]
* FANCD2 (101123503): fanconi anemia group D2 protein [K10891]
* FANCE (101121980): fanconi anemia group E protein [K10892]
* FANCF (101119858): fanconi anemia group F protein [K10893]
* FANCG (114108621): fanconi anemia group G protein [K10894]
* FANCI (101103510): fanconi anemia group I protein [K10895]
* FANCM (101106113): fanconi anemia group M protein [K10896]
* PALB2 (101105207): partner and localizer of BRCA2 [K10897]
* FAAP24 (101110081): fanconi anemia-associated protein [K10898]
* BLM (101107310): recQ-like DNA helicase BLM isoform X1 [K10901; EC 5.6.2.4]
* ATRIP (101110882): ATR interacting protein [K10905]
* RMI1 (101117302): RecQ-mediated genome instability protein 1 [K10990]
* FAAP100 (101109108): fanconi anemia core complex 100 kDa subunit [K10993]
* TELO2 (101109236): telomere length regulation protein TEL2 homolog isoform X2 [K11137]
* CENPS (101114968): centromere protein S [K11511]
* USP1 (101107236): ubiquitin carboxyl-terminal hydrolase 1 [K11832; EC 3.4.19.12]
* UBE2T (101104415): ubiquitin-conjugating enzyme E2 T [K13960; EC 2.3.2.23]
* SLX1A (101122755): structure-specific endonuclease subunit SLX1 [K15078; EC 3.6.1.-]
* CENPX (101107297): centromere protein X [K15360]
* WDR48 (101117282): WD repeat-containing protein 48 [K15361]
* BRIP1 (101107879): Fanconi anemia group J protein [K15362; EC 5.6.2.3]
* FAN1 (101118223): fanconi-associated nuclease 1 isoform X1 [K15363; EC 3.1.21.-, 3.1.4.1]
* RMI2 (101107838): RecQ-mediated genome instability protein 2 [K15365]
* POLN (101102646): DNA polymerase nu isoform X2 [K16618; EC 2.7.7.7]
